Organism: Atopobium minutum 10063974. Proteins placed by automatic annotation (unreviewed entries).

Sub-pathway: 7,8-dihydroneopterin triphosphate from GTP
Step 1 of 1: GTP cyclohydrolase I (EC 3.5.4.16). Genes: folE (HMPREF1091_00660, N2BN95)
  GTP + H2O = 7,8-dihydroneopterin 3'-triphosphate + formate + H(+) [RHEA:17473]

Pathway: 7,8-dihydroneopterin triphosphate biosynthesis (cofactor biosynthesis) in Atopobium minutum 10063974.
